L-cysteine biosynthesis in Gluconacetobacter johannae

Class: Amino-acid biosynthesis. Proteins placed by automatic annotation (unreviewed entries).

Sub-pathway: L-cysteine from L-serine
Step 1 of 2: serine O-acetyltransferase (EC 2.3.1.30). Genes: cysE (HLH21_12895, A0A7W4J8T8), cysE (HLH21_15895, A0A7W4P6L6)
  L-serine + acetyl-CoA = O-acetyl-L-serine + CoA [RHEA:24560]
